S-adenosyl-L-methionine biosynthesis in Halopseudomonas laoshanensis

Class: Amino-acid biosynthesis. Proteins placed by automatic annotation (unreviewed entries).

Sub-pathway: S-adenosyl-L-methionine from L-methionine
Step 1 of 1: methionine adenosyltransferase (EC 2.5.1.6). Genes: metK (DT594_10220, A0A7V7GUM9)
  L-methionine + ATP + H2O = S-adenosyl-L-methionine + phosphate + diphosphate [RHEA:21080]
